Organism: Ananas comosus
Source: PineappleCyc enzyme list, placed on PMN pathways by enzyme name (computationally predicted pathway/genome database)

Steps:
1. chorismate => prephenate (EC 5.4.99.5)
   enzyme: chorismate mutase, encoded by Aco004874, Aco016937, Aco008205
2. prephenate + L-glutamate <=> L-arogenate + 2-oxoglutarate (EC 2.6.1.79)
   no enzyme is linked to this step in the database
3. H+ + L-arogenate => CO2 + H2O + L-phenylalanine (EC 4.2.1.91)
   enzyme: arogenate dehydratase, encoded by Aco009030, Aco016687, Aco013895, Aco007769

Genes (7): Aco004874, Aco016937, Aco008205, Aco009030, Aco016687, Aco013895, Aco007769

This is the pathway L-phenylalanine biosynthesis II

Identifier: PWY-3462
Pathway class: L-phenylalanine Biosynthesis
Part of: superpathway of L-phenylalanine and L-tyrosine biosynthesis
Evidence in the reference record: computational

Summary (from the reference record of this pathway):
The three aromatic amino acids, tryptophan, tyrosine, and phenylalanine, derived from the common precursor chorismate, are not only constituents of proteins but also precursors of many secondary metabolites found in plants. There are two possible routes to synthesize phenylalanine from the intermediate prephenate: via arogenate by the activity of prephenate aminotransferase or via phenylpyruvate by the activity of prephenate dehydratase. The phenylpyruvate route has been confirmed in many microorganisms including E.coli and yeast. However, compiling evidence suggests that many plants employ the arogenate route. There is so far no evidence for the phenylpyruvate route in plants. Prephenate dehydratase has never been detected in any plants. Yet, the two alternative routes have been reported co-exist in many microorganisms. Arogenate is the branch-point and the immediate precursor for the synthesis of both tyrosine and phenylalanine. Arogenate dehydratase is the key enzyme channeling arogenate towards phenylalanine synthesis. Its activity is strongly feedback inhibited by phenylalanine.
